Organism: Hanseniaspora osmophila. Proteins placed by automatic annotation (unreviewed entries).

Other members. Genes: AWRI3579_g2625 (A0A1E5RBD8), AWRI3579_g2664 (A0A1E5RBT2), AWRI3579_g102 (A0A1E5RZT4)

Pathway: protein sumoylation (protein modification) in Hanseniaspora osmophila.
